DNA damage response > nonhomologous end-joining (NHEJ) repair > LIG4-XRCC4 ligase complex
Lonicera japonica, MapMan bin assignment (PLAZA 5.0)

Identifier: 14.4.3
Parent bin: DNA damage response > nonhomologous end-joining (NHEJ) repair
Child terms with annotated genes: DNA damage response > nonhomologous end-joining (NHEJ) repair > LIG4-XRCC4 ligase complex > DNA ligase component LIG4 (1); DNA damage response > nonhomologous end-joining (NHEJ) repair > LIG4-XRCC4 ligase complex > component XRCC4 (1)

DNA damage response > nonhomologous end-joining (NHEJ) repair > LIG4-XRCC4 ligase complex > DNA ligase component LIG4 (1):
- Lj7A622G14

DNA damage response > nonhomologous end-joining (NHEJ) repair > LIG4-XRCC4 ligase complex > component XRCC4 (1):
Lj6A657T45
